Integrated stress response (ISR) signaling pathway - Miscanthus floridulus
KEGG pathway mflo04156
Organism: Miscanthus floridulus (Eukaryotes > Plants > Monocots > Grass family)
The steps and any description are KEGG's general ones. This genome's genes are matched to them by orthology.
Class: Cellular Processes > Cell growth and death

[Genes]
  136496474: eukaryotic translation initiation factor 2 subunit alpha homolog [K03237]
  136537811: translation initiation factor eIF-2B subunit beta [K03754]
  136466440: ruBisCO large subunit-binding protein subunit beta, chloroplastic-like [K04077; EC 5.6.1.7]
  136466462: ruBisCO large subunit-binding protein subunit beta, chloroplastic-like [K04077; EC 5.6.1.7]
  136487614: chaperonin CPN60-2, mitochondrial-like [K04077; EC 5.6.1.7]
  136487687: chaperonin CPN60-2, mitochondrial-like [K04077; EC 5.6.1.7]
  136503012: ruBisCO large subunit-binding protein subunit beta, chloroplastic-like [K04077; EC 5.6.1.7]
  136511611: chaperonin CPN60-like 2, mitochondrial [K04077; EC 5.6.1.7]
  136512020: chaperonin CPN60-like 2, mitochondrial isoform X1 [K04077; EC 5.6.1.7]
  136512063: ruBisCO large subunit-binding protein subunit alpha, chloroplastic-like [K04077; EC 5.6.1.7]
  136516601: ruBisCO large subunit-binding protein subunit alpha, chloroplastic [K04077; EC 5.6.1.7]
  136519552: ruBisCO large subunit-binding protein subunit beta, chloroplastic [K04077; EC 5.6.1.7]
  136520804: ruBisCO large subunit-binding protein subunit beta, chloroplastic-like [K04077; EC 5.6.1.7]
  136526908: ruBisCO large subunit-binding protein subunit beta, chloroplastic-like [K04077; EC 5.6.1.7]
  136526931: ruBisCO large subunit-binding protein subunit beta, chloroplastic-like [K04077; EC 5.6.1.7]
  136532407: ruBisCO large subunit-binding protein subunit alpha, chloroplastic-like [K04077; EC 5.6.1.7]
  136538980: chaperonin CPN60-2, mitochondrial [K04077; EC 5.6.1.7]
  136540269: ruBisCO large subunit-binding protein subunit beta, chloroplastic-like isoform X1 [K04077; EC 5.6.1.7]
  136540675: chaperonin CPN60-1, mitochondrial-like [K04077; EC 5.6.1.7]
  136551423: ruBisCO large subunit-binding protein subunit alpha-like [K04077; EC 5.6.1.7]
  136452144: serine/threonine-protein phosphatase PP1-like [K06269; EC 3.1.3.16]
  136452166: serine/threonine-protein phosphatase PP1-like [K06269; EC 3.1.3.16]
  136467942: serine/threonine-protein phosphatase PP1 isoform X1 [K06269; EC 3.1.3.16]
  136468034: serine/threonine-protein phosphatase PP1 isoform X1 [K06269; EC 3.1.3.16]
  136473145: serine/threonine-protein phosphatase PP1-like [K06269; EC 3.1.3.16]
  136478382: serine/threonine-protein phosphatase PP1-like isoform X1 [K06269; EC 3.1.3.16]
  136501265: serine/threonine-protein phosphatase PP1-like [K06269; EC 3.1.3.16]
  136511985: serine/threonine-protein phosphatase PP1-like [K06269; EC 3.1.3.16]
  136512147: serine/threonine-protein phosphatase PP1-like [K06269; EC 3.1.3.16]
  136516440: serine/threonine-protein phosphatase PP1-like [K06269; EC 3.1.3.16]
  136516492: serine/threonine-protein phosphatase PP1-like [K06269; EC 3.1.3.16]
  136516867: serine/threonine-protein phosphatase PP1-like [K06269; EC 3.1.3.16]
  136516960: serine/threonine-protein phosphatase PP1-like [K06269; EC 3.1.3.16]
  136520337: serine/threonine-protein phosphatase PP1-like [K06269; EC 3.1.3.16]
  136528659: serine/threonine-protein phosphatase PP1 isozyme 3-like [K06269; EC 3.1.3.16]
  136533926: serine/threonine-protein phosphatase PP1-like [K06269; EC 3.1.3.16]
  136535942: serine/threonine-protein phosphatase PP1-like [K06269; EC 3.1.3.16]
  136547930: serine/threonine-protein phosphatase PP1 [K06269; EC 3.1.3.16]
  136513241: serine/threonine-protein kinase TOR [K07203; EC 2.7.11.1]
  136518497: serine/threonine-protein kinase TOR-like isoform X1 [K07203; EC 2.7.11.1]
  136518766: serine/threonine-protein kinase TOR-like isoform X1 [K07203; EC 2.7.11.1]
  136483431: regulatory-associated protein of TOR 1-like isoform X1 [K07204]
  136505178: regulatory-associated protein of TOR 1 isoform X1 [K07204]
  136486018: autophagy-related protein 8D-like [K08341]
  136486041: autophagy-related protein 8D-like [K08341]
  136506508: autophagy-related protein 8D isoform X1 [K08341]
  136546827: autophagy-related protein 8A [K08341]
  136533862: lon protease homolog, mitochondrial-like [K08675; EC 3.4.21.53]
  136547529: lon protease homolog, mitochondrial-like [K08675; EC 3.4.21.53]
  136547565: lon protease homolog, mitochondrial [K08675; EC 3.4.21.53]
  136552974: lon protease homolog, mitochondrial-like [K08675; EC 3.4.21.53]
  136462460: luminal-binding protein 2-like [K09490; EC 5.6.1.10]
  136462616: luminal-binding protein 2 [K09490; EC 5.6.1.10]
  136475468: luminal-binding protein 2-like [K09490; EC 5.6.1.10]
  136475537: luminal-binding protein 2-like [K09490; EC 5.6.1.10]
  136506421: uncharacterized protein [K09490; EC 5.6.1.10]
  136506491: luminal-binding protein 4-like [K09490; EC 5.6.1.10]
  136506629: luminal-binding protein 4-like [K09490; EC 5.6.1.10]
  136506630: luminal-binding protein 4-like [K09490; EC 5.6.1.10]
  136507028: luminal-binding protein 4-like [K09490; EC 5.6.1.10]
  136507031: luminal-binding protein 4-like [K09490; EC 5.6.1.10]
  136507187: luminal-binding protein-like [K09490; EC 5.6.1.10]
  136507200: uncharacterized protein [K09490; EC 5.6.1.10]
  136507204: luminal-binding protein-like [K09490; EC 5.6.1.10]
  136532147: luminal-binding protein 4-like [K09490; EC 5.6.1.10]
  136538204: heat shock 70 kDa protein BIP2 [K09490; EC 5.6.1.10]
  136538351: heat shock 70 kDa protein BIP2-like [K09490; EC 5.6.1.10]
  136543092: heat shock 70 kDa protein BIP2-like [K09490; EC 5.6.1.10]
  136544906: heat shock 70 kDa protein BIP2-like [K09490; EC 5.6.1.10]
  136544907: uncharacterized protein [K09490; EC 5.6.1.10]
  136467248: uncharacterized protein isoform X1 [K11137]
  136477627: uncharacterized protein [K11137]
  136532161: uncharacterized protein [K11137]
  136496442: eIF-2-alpha kinase GCN2 [K16196; EC 2.7.11.1]
  136527414: uncharacterized protein isoform X1 [K20403]
